Target: A6I5R7
Organism: Rattus norvegicus (translated from human by orthology)
Identifier: A6I5R7

Regulation collected from pathway and interaction resources:
Hspb8 (Heat shock protein beta-8) acts on A6I5R7 [PhosphoPoint, SPIKE; PMID 16225851, 17145710]
Signalling regulators without a cited paper, each activates A6I5R7: A6JJR8, Mapkapk3 [KEGG]
A0A0G2JSI8 regulates transcription of A6I5R7 [HTRIdb; PMID 20610535]
Binding partners, no direction known: A6HGE1 [HPRD, SPIKE; PMID 16169070]; A6K3M1 [HPRD, SPIKE; PMID 16169070]; Anp32a [HPRD, SPIKE; PMID 16169070, 16713569]; Bbox1 [HPRD, SPIKE; PMID 16169070]; Hspb2 [HINT, HPRD; PMID 10625651, 29969581]; Lrif1 [HPRD, SPIKE; PMID 16169070]; Lsm14b [HPRD, SPIKE; PMID 16169070, 17145710]; Med8 [HPRD, SPIKE; PMID 16169070]; Mrpl38 [HPRD, SPIKE; PMID 16169070]; Nsmf [HPRD, SPIKE; PMID 16169070, 16713569]; Ramp3 [HPRD, SPIKE; PMID 16169070]; Setdb1 [HPRD, SPIKE; PMID 16169070]; Unc119 [HPRD, SPIKE; PMID 16169070]; Zzef1 [HPRD, SPIKE; PMID 16169070]